Organism: Digitaria exilis
Source: MapMan bin assignment (PLAZA 5.0)

SKP1-CUL1-FBX (SCF) E3 ligase (88):
Dexi2A01G0024500, Dexi8A01G0017010, Dexi3B01G0019850, Dexi6B01G0008520, Dexi3B01G0013250, Dexi9A01G0015900, Dexi8B01G0015270, Dexi9A01G0049610, DexiUA01G0013480, Dexi1B01G0026840, Dexi6B01G0014420, Dexi9A01G0022550, Dexi3A01G0022780, Dexi6A01G0017350, Dexi1A01G0000310, Dexi3A01G0034570, Dexi4A01G0004930, Dexi8A01G0000500, Dexi4A01G0019850, Dexi5A01G0013310, Dexi9A01G0022530, Dexi6A01G0009680, Dexi4A01G0002240, Dexi9B01G0022000, Dexi5B01G0016000,
Dexi9B01G0021980, Dexi1A01G0024820, Dexi9B01G0012500, Dexi6B01G0007350, Dexi3A01G0026060, Dexi8A01G0009060, Dexi2B01G0029130, Dexi2B01G0018210, Dexi4B01G0022600, Dexi7B01G0007570, Dexi3A01G0012970, Dexi3A01G0026070, Dexi8B01G0007950, Dexi9A01G0020720, Dexi3B01G0023490, Dexi5A01G0034430, Dexi9B01G0047260, Dexi2B01G0023230, Dexi1B01G0005020, Dexi1A01G0028590, Dexi3A01G0011460, Dexi4A01G0019880, Dexi4B01G0019360, Dexi2B01G0034520, Dexi9B01G0020310,
Dexi3B01G0033490, Dexi3B01G0036320, Dexi3B01G0024130, Dexi3A01G0023450, Dexi5A01G0030100, Dexi1A01G0005300, Dexi6B01G0006280, Dexi8B01G0008730, Dexi5B01G0034500, Dexi9A01G0047840, DexiUA01G0021740, Dexi7A01G0006630, Dexi6A01G0016640, Dexi3B01G0011540, Dexi2A01G0030170, Dexi5B01G0013570, Dexi5A01G0015810, Dexi2A01G0024520, Dexi3A01G0000460, Dexi3A01G0032040, Dexi7A01G0011880, Dexi3B01G0023480, Dexi3A01G0022770, DexiUA01G0006010, Dexi9A01G0042260,
Dexi2A01G0035800, Dexi4B01G0002360, Dexi4B01G0019390, Dexi9B01G0049140, Dexi2A01G0019420, Dexi2A01G0032160, Dexi4A01G0023090, Dexi3B01G0000510, Dexi8B01G0000470, Dexi7A01G0007980, Dexi5B01G0030420, Dexi5B01G0015990, Dexi5A01G0015800

CUL3-BTB E3 ligase (45):
Dexi1A01G0011390, Dexi1A01G0017860, Dexi1A01G0019360, Dexi1A01G0029220, Dexi1B01G0010780, Dexi1B01G0018020, Dexi1B01G0026250, Dexi2A01G0000090, Dexi2A01G0009140, Dexi2A01G0017730, Dexi2A01G0020920, Dexi2B01G0003740, Dexi2B01G0008340, Dexi2B01G0034150, Dexi3A01G0000580, Dexi3A01G0033800, Dexi3B01G0000700, Dexi3B01G0035380, Dexi4A01G0006230, Dexi4A01G0014140, Dexi4B01G0014140, Dexi5A01G0019490, Dexi5A01G0035140, Dexi5A01G0036080, Dexi5A01G0040080,
Dexi5B01G0035160, Dexi5B01G0036030, Dexi5B01G0039760, Dexi6A01G0000340, Dexi6A01G0005360, Dexi6A01G0017110, Dexi6B01G0000200, Dexi6B01G0004990, Dexi6B01G0015770, Dexi7A01G0010270, Dexi7A01G0022790, Dexi7B01G0011100, Dexi7B01G0023500, Dexi8A01G0000650, Dexi8B01G0000600, Dexi9A01G0005730, Dexi9A01G0016410, Dexi9A01G0043660, Dexi9B01G0012010, Dexi9B01G0042930

CUL4-DDB1 E3 ligase (17):
Dexi1A01G0027990, Dexi1B01G0027520, Dexi2B01G0030060, Dexi3A01G0014710, Dexi3B01G0014910, Dexi4A01G0023760, Dexi4B01G0023160, Dexi5A01G0016280, Dexi5B01G0016520, Dexi9A01G0021420, Dexi9A01G0029990, Dexi9A01G0038940, Dexi9A01G0044830, Dexi9B01G0020910, Dexi9B01G0037920, Dexi9B01G0044170, DexiUA01G0019740

MapMan bin: Protein homeostasis > ubiquitin-proteasome system > ubiquitin-fold protein conjugation > Cullin-based ubiquitylation complexes
Identifier: 19.2.2.8
Parent bin: Protein homeostasis > ubiquitin-proteasome system > ubiquitin-fold protein conjugation
Child terms with annotated genes: Protein homeostasis > ubiquitin-proteasome system > ubiquitin-fold protein conjugation > Cullin-based ubiquitylation complexes > SKP1-CUL1-FBX (SCF) E3 ubiquitin ligase complexes (88); Protein homeostasis > ubiquitin-proteasome system > ubiquitin-fold protein conjugation > Cullin-based ubiquitylation complexes > CUL3-BTB E3 ubiquitin ligase complexes (45); Protein homeostasis > ubiquitin-proteasome system > ubiquitin-fold protein conjugation > Cullin-based ubiquitylation complexes > CUL4-DDB1 E3 ubiquitin ligase complexes (17)
